Organism: Cardamine hirsuta
Source: MapMan bin assignment (PLAZA 5.0)

Genes assigned to this bin (1):
- CARHR081950

MapMan bin: Protein biosynthesis > translation initiation > Pre-Initiation Complex (PIC) module > eIF2 Met-tRNA binding factor activity > eIF2-GDP recycling complex (eIF2B) > component eIF2B-beta
Identifier: 17.4.1.2.3.2
Parent bin: Protein biosynthesis > translation initiation > Pre-Initiation Complex (PIC) module > eIF2 Met-tRNA binding factor activity > eIF2-GDP recycling complex (eIF2B)
